Amino acid metabolism > pyruvate group amino acid biosynthesis > pyruvate-derived amino acids > leucine > isopropylmalate isomerase heterodimer > small subunit
Manihot esculenta, MapMan bin assignment (MapMan store resource 540)

Identifier: 4.3.2.5.2.2
Parent bin: Amino acid metabolism > pyruvate group amino acid biosynthesis > pyruvate-derived amino acids > leucine > isopropylmalate isomerase heterodimer

Genes assigned to this bin (1):
- LOC110629216 (3-isopropylmalate dehydratase small subunit 1)
